Organism: Paenibacillus apii. Proteins placed by automatic annotation (unreviewed entries).

Other members. Genes: G5B47_08415 (A0A6M1PG25)

Pathway: butanoate metabolism (lipid metabolism) in Paenibacillus apii.
